Pyridoxine 5'-phosphate biosynthesis in Oceanospirillum multiglobuliferum

Class: Cofactor biosynthesis. Proteins placed by automatic annotation (unreviewed entries).

Sub-pathway: pyridoxine 5'-phosphate from D-erythrose 4-phosphate
Step 2 of 5: 4-phosphoerythronate dehydrogenase (EC 1.1.1.290). Genes: pdxB (BTE48_05675, A0A1T4KJ81)
  4-phospho-D-erythronate + NAD(+) = (R)-3-hydroxy-2-oxo-4-phosphooxybutanoate + NADH + H(+) [RHEA:18829]
Step 3 of 5: phosphoserine transaminase (EC 2.6.1.52). Genes: serC (BTE48_05970, A0A1T4KP60)
  4-(phosphooxy)-L-threonine + 2-oxoglutarate = (R)-3-hydroxy-2-oxo-4-phosphooxybutanoate + L-glutamate [RHEA:16573]
  O-phospho-L-serine + 2-oxoglutarate = 3-phosphooxypyruvate + L-glutamate [RHEA:14329]
Step 4 of 5: 4-hydroxythreonine-4-phosphate dehydrogenase (EC 1.1.1.262). Genes: pdxA (BTE48_08780, A0A1T4Q172)
  4-(phosphooxy)-L-threonine + NAD(+) = 3-amino-2-oxopropyl phosphate + CO2 + NADH [RHEA:32275]
Step 5 of 5: pyridoxine 5'-phosphate synthase (EC 2.6.99.2). Genes: pdxJ (BTE48_05810, A0A1T4KL27)
  3-amino-2-oxopropyl phosphate + 1-deoxy-D-xylulose 5-phosphate = pyridoxine 5'-phosphate + phosphate + 2 H2O + H(+) [RHEA:15265]
